Pathway: Cysteine and methionine metabolism - Nocardia mangyaensis
KEGG pathway nsl00270
Organism: Nocardia mangyaensis (Prokaryotes > Bacteria > Actinomycetota > Nocardia)
Genes are placed on KEGG's reference pathway by orthology. The organism may not use every step.
Class: Metabolism > Amino acid metabolism

Cysteine and methionine are sulfur-containing amino acids. Cysteine is synthesized from serine through different pathways in different organism groups. In bacteria and plants, cysteine is converted from serine (via acetylserine) by transfer of hydrogen sulfide. In animals, methionine-derived homocysteine is used as sulfur source and its condensation product with serine (cystathionine) is converted to cysteine. Cysteine is metabolized to pyruvate in multiple routes. Methionine is an essential amino acid, which animals cannot synthesize. In bacteria and plants, methionine is synthesized from aspartate. S-Adenosylmethionine (SAM), synthesized from methionine and ATP, is a methyl group donor in many important transfer reactions including DNA methylation for regulation of gene expression. SAM may also be used to regenerate methionine in the methionine salvage pathway.

## Methionine degradation (module M00035, complete in this genome)
1) L-Methionine => S-Adenosyl-L-methionine. Orthophosphate + Diphosphate + S-Adenosyl-L-methionine <=> ATP + L-Methionine + H2O (R00177, EC 2.5.1.6). Catalysed by S-adenosylmethionine synthetase: BOX37_19165.
2) S-Adenosyl-L-methionine => S-Adenosyl-L-homocysteine. S-Adenosyl-L-methionine + DNA cytosine <=> S-Adenosyl-L-homocysteine + 5-Methylcytosine in DNA (R04858, EC 2.1.1.37). Catalysed by DNA (cytosine-5)-methyltransferase 1: BOX37_01070.
3) S-Adenosyl-L-homocysteine => L-Homocysteine. S-Adenosyl-L-homocysteine + H2O <=> Adenosine + L-Homocysteine (R00192, EC 3.13.2.1). Catalysed by adenosylhomocysteinase: BOX37_24605.
4) L-Serine + L-Homocysteine => L-Cystathionine. L-Serine + L-Homocysteine <=> L-Cystathionine + H2O (R01290, EC 4.2.1.22). Catalysed by cystathionine beta-synthase: BOX37_26020, BOX37_26950.

## Methionine biosynthesis, aspartate => homoserine => methionine (module M00017, partly present)
1) L-Aspartate => 4-Phospho-L-aspartate. ATP + L-Aspartate <=> ADP + 4-Phospho-L-aspartate (R00480, EC 2.7.2.4). Catalysed by aspartate kinase: BOX37_01420, BOX37_10385.
2) 4-Phospho-L-aspartate => L-Aspartate 4-semialdehyde. L-Aspartate 4-semialdehyde + Orthophosphate + NADP+ <=> 4-Phospho-L-aspartate + NADPH + H+ (R02291, EC 1.2.1.11). Catalysed by aspartate-semialdehyde dehydrogenase: BOX37_01425.
3) L-Aspartate 4-semialdehyde <=> L-Homoserine. L-Homoserine + NAD+ <=> L-Aspartate 4-semialdehyde + NADH + H+ (R01773, EC 1.1.1.3). Catalysed by homoserine dehydrogenase: BOX37_05270, BOX37_10380. Alternatively: L-Homoserine + NADP+ <=> L-Aspartate 4-semialdehyde + NADPH + H+ (R01775, EC 1.1.1.3). Catalysed by homoserine dehydrogenase: BOX37_05270, BOX37_10380.
4) L-Homoserine <=> O-Succinyl-L-homoserine. Succinyl-CoA + L-Homoserine <=> CoA + O-Succinyl-L-homoserine (R01777, EC 2.3.1.46). Catalysed by homoserine O-acetyltransferase/O-succinyltransferase: BOX37_04510.
5) O-Succinyl-L-homoserine => L-Cystathionine. O-Succinyl-L-homoserine + L-Cysteine <=> L-Cystathionine + Succinate (R03260, EC 2.5.1.48). Catalysed by cystathionine gamma-synthase: BOX37_25965.
6) From the product of step 3: L-Homoserine => O-Phospho-L-homoserine. ATP + L-Homoserine <=> ADP + O-Phospho-L-homoserine (R01771, EC 2.7.1.39). Catalysed by homoserine kinase: BOX37_05280.
7) O-Phospho-L-homoserine => L-Cystathionine. Reaction R13363. No gene is listed for this step.
8) L-Cystathionine => L-Homocysteine. Reaction R01286. No gene is listed for this step.
9) L-Homocysteine => L-Methionine. 5-Methyltetrahydrofolate + L-Homocysteine <=> Tetrahydrofolate + L-Methionine (R00946, EC 2.1.1.13). Catalysed by 5-methyltetrahydrofolate--homocysteine methyltransferase: BOX37_11365. Alternatively: 5-Methyltetrahydropteroyltri-L-glutamate + L-Homocysteine <=> Tetrahydropteroyltri-L-glutamate + L-Methionine (R04405, EC 2.1.1.14). Catalysed by 5-methyltetrahydropteroyltriglutamate--homocysteine methyltransferase: BOX37_21810, BOX37_29955.

## Further reactions
S-Adenosylmethioninamine => 5'-Methylthioadenosine. S-Adenosylmethioninamine + Putrescine <=> 5'-Methylthioadenosine + Spermidine (R01920, EC 2.5.1.16). Catalysed by spermidine synthase: BOX37_20610.
5'-Methylthioadenosine => S-Methyl-5-thio-D-ribose 1-phosphate. 5'-Methylthioadenosine + Orthophosphate <=> Adenine + S-Methyl-5-thio-D-ribose 1-phosphate (R01402, EC 2.4.2.28). Catalysed by 5'-methylthioadenosine phosphorylase: BOX37_04135; purine-nucleoside/S-methyl-5'-thioadenosine phosphorylase / adenosine deaminase: BOX37_09095.
S-Methyl-5-thio-D-ribose 1-phosphate <=> S-Methyl-5-thio-D-ribulose 1-phosphate (R04420, EC 5.3.1.23). Catalysed by methylthioribose-1-phosphate isomerase: BOX37_24015.
2,3-Diketo-5-methylthiopentyl-1-phosphate => 1,2-Dihydroxy-5-(methylthio)pent-1-en-3-one. 2,3-Diketo-5-methylthiopentyl-1-phosphate + H2O <=> 1,2-Dihydroxy-5-(methylthio)pent-1-en-3-one + Orthophosphate (R07395, EC 3.1.3.77). Catalysed by enolase-phosphatase E1: BOX37_24025.
1,2-Dihydroxy-5-(methylthio)pent-1-en-3-one => 4-Methylthio-2-oxobutanoic acid. 1,2-Dihydroxy-5-(methylthio)pent-1-en-3-one + Oxygen <=> 4-Methylthio-2-oxobutanoic acid + Formate (R07364, EC 1.13.11.54). Catalysed by 1,2-dihydroxy-3-keto-5-methylthiopentene dioxygenase: BOX37_24020.
Methanethiol => L-Methionine. O-Acetyl-L-homoserine + Methanethiol <=> L-Methionine + Acetate (R00651, EC 2.5.1.49). Catalysed by O-acetylhomoserine (thiol)-lyase: BOX37_04515.
1,2-Dihydroxy-5-(methylthio)pent-1-en-3-one => 3-(Methylthio)propanoate. 1,2-Dihydroxy-5-(methylthio)pent-1-en-3-one + Oxygen <=> 3-(Methylthio)propanoate + Formate + CO (R07363, EC 1.13.11.53). Catalysed by 1,2-dihydroxy-3-keto-5-methylthiopentene dioxygenase: BOX37_24020.
L-Homoserine => O-Acetyl-L-homoserine. Acetyl-CoA + L-Homoserine <=> CoA + O-Acetyl-L-homoserine (R01776, EC 2.3.1.31). Catalysed by homoserine O-acetyltransferase/O-succinyltransferase: BOX37_04510.
O-Acetyl-L-homoserine => L-Homocysteine. O-Acetyl-L-homoserine + Hydrogen sulfide <=> L-Homocysteine + Acetate (R01287, EC 2.5.1.49). Catalysed by O-acetylhomoserine (thiol)-lyase: BOX37_04515.
O-Acetyl-L-homoserine => L-Homocysteine. O-Acetyl-L-homoserine + Thiosulfate + Thioredoxin + H+ <=> L-Homocysteine + Sulfite + Thioredoxin disulfide + Acetate (R02026). Catalysed by cystathionine gamma-synthase: BOX37_25965; O-acetylhomoserine (thiol)-lyase: BOX37_04515.
O-Acetyl-L-homoserine => L-Cystathionine. O-Acetyl-L-homoserine + L-Cysteine <=> L-Cystathionine + Acetate (R03217, EC 2.5.1.48). Catalysed by cystathionine gamma-synthase: BOX37_25965.
O-Succinyl-L-homoserine => 2-Oxobutanoate. O-Succinyl-L-homoserine + H2O <=> 2-Oxobutanoate + Succinate + Ammonia (R00999, EC 2.5.1.48). Catalysed by cystathionine gamma-synthase: BOX37_25965.
2-Oxobutanoate <=> (S)-2-Aminobutanoate. (S)-2-Aminobutanoate + 2-Oxoglutarate <=> 2-Oxobutanoate + L-Glutamate (R10991, EC 2.6.1.42). Catalysed by branched-chain amino acid aminotransferase: BOX37_01430, BOX37_08760.
(S)-2-Aminobutanoate => gamma-L-Glutamyl-L-2-aminobutyrate. ATP + L-Glutamate + (S)-2-Aminobutanoate <=> ADP + Orthophosphate + gamma-L-Glutamyl-L-2-aminobutyrate (R10993, EC 6.3.2.2). Catalysed by glutamate---cysteine ligase: BOX37_27045.
O-Succinyl-L-homoserine => L-Homocysteine. O-Succinyl-L-homoserine + Hydrogen sulfide <=> L-Homocysteine + Succinate (R01288, EC 2.5.1.48, 2.5.1.-). Catalysed by cystathionine gamma-synthase: BOX37_25965; O-succinylhomoserine sulfhydrylase: BOX37_30705.
L-Cysteine <=> Pyruvate. L-Cysteine + H2O <=> Hydrogen sulfide + Pyruvate + Ammonia (R00782, EC 4.4.1.28). Catalysed by L-cysteine desulfidase: BOX37_29475.
Mercaptopyruvate => Pyruvate. Mercaptopyruvate + Thioredoxin <=> Hydrogen sulfide + Pyruvate + Thioredoxin disulfide (R03105, EC 2.8.1.2). Catalysed by thiosulfate/3-mercaptopyruvate sulfurtransferase: BOX37_02790, BOX37_04850, BOX37_05090.
O-Phospho-L-serine <=> 3-Phosphonooxypyruvate. O-Phospho-L-serine + 2-Oxoglutarate <=> 3-Phosphonooxypyruvate + L-Glutamate (R04173, EC 2.6.1.52). Catalysed by phosphoserine aminotransferase: BOX37_03140.
3-Phosphonooxypyruvate <=> 3-Phospho-D-glycerate. 3-Phospho-D-glycerate + NAD+ <=> 3-Phosphonooxypyruvate + NADH + H+ (R01513, EC 1.1.1.95). Catalysed by D-3-phosphoglycerate dehydrogenase / 2-oxoglutarate reductase: BOX37_21940.
O-Phospho-L-serine => S-Sulfo-L-cysteine. O-Phospho-L-serine + Thiosulfate <=> S-Sulfo-L-cysteine + Orthophosphate (R12092, EC 2.8.5.1). Catalysed by S-sulfo-L-cysteine synthase (3-phospho-L-serine-dependent): BOX37_11300.
O-Acetyl-L-serine => S-Sulfo-L-cysteine. O-Acetyl-L-serine + Thiosulfate <=> S-Sulfo-L-cysteine + Acetate (R03132, EC 2.5.1.144). Catalysed by S-sulfo-L-cysteine synthase (O-acetyl-L-serine-dependent): BOX37_14485.

## Modules complete in this genome
Methionine degradation (M00035)
